Peptidoglycan biosynthesis in Pseudomonas syringae pv. syringae B728a

Class: Cell wall biogenesis. Proteins placed by automatic annotation (unreviewed entries).

Member: D-alanine--D-alanine ligase (EC 6.3.2.4). Genes: ddl (Psyr_4100, Q4ZNZ2), ddl (Psyr_3919, Q4ZPH3)
  2 D-alanine + ATP = D-alanyl-D-alanine + ADP + phosphate + H(+) [RHEA:11224]
Member: glutamate racemase (EC 5.1.1.3). Genes: murI (Psyr_0952, Q4ZXW4)
  L-glutamate = D-glutamate [RHEA:12813]
Member: UDP-N-acetylmuramoyl-L-alanyl-D-glutamate--2,6-diaminopimelate ligase (EC 6.3.2.13). Genes: murE (Psyr_4107, Q4ZNY5)
  UDP-N-acetyl-alpha-D-muramoyl-L-alanyl-D-glutamate + meso-2,6-diaminopimelate + ATP = UDP-N-acetyl-alpha-D-muramoyl-L-alanyl-gamma-D-glutamyl-meso-2,6-diaminopimelate + ADP + phosphate + H(+) [RHEA:23676]
Member: peptidoglycan glycosyltransferase (EC 2.4.99.28). Genes: Psyr_4387 (Q4ZN55), mrdB (Psyr_4364, Q4ZN78), ftsW (Psyr_4103, Q4ZNY9), Psyr_0842 (Q4ZY72), Psyr_0402 (Q4ZZF0)
  [GlcNAc-(1->4)-Mur2Ac(oyl-L-Ala-gamma-D-Glu-L-Lys-D-Ala-D-Ala)](n)-di-trans,octa-cis-undecaprenyl diphosphate + beta-D-GlcNAc-(1->4)-Mur2Ac(oyl-L-Ala-gamma-D-Glu-L-Lys-D-Ala-D-Ala)-di-trans,octa-cis-undecaprenyl diphosphate = [GlcNAc-(1->4)-Mur2Ac(oyl-L-Ala-gamma-D-Glu-L-Lys-D-Ala-D-Ala)](n+1)-di-trans,octa-cis-undecaprenyl diphosphate + di-trans,octa-cis-undecaprenyl diphosphate + H(+) [RHEA:23708]
Member: UDP-N-acetylmuramoyl-tripeptide--D-alanyl-D-alanine ligase (EC 6.3.2.10). Genes: murF (Psyr_4106, Q4ZNY6)
  D-alanyl-D-alanine + UDP-N-acetyl-alpha-D-muramoyl-L-alanyl-gamma-D-glutamyl-meso-2,6-diaminopimelate + ATP = UDP-N-acetyl-alpha-D-muramoyl-L-alanyl-gamma-D-glutamyl-meso-2,6-diaminopimeloyl-D-alanyl-D-alanine + ADP + phosphate + H(+) [RHEA:28374]
Other members. Genes: mrdA (Psyr_4365, Q4ZN77), Psyr_4361 (Q4ZN81), ftsI (Psyr_4108, Q4ZNY4), mrdA (Psyr_2313, Q4ZU16), Psyr_2070 (Q4ZUQ9), Psyr_1271 (Q4ZX00), murJ (Psyr_0708, Q4ZYJ6)
